Siroheme biosynthesis in Ralstonia insidiosa

Class: Porphyrin-containing compound metabolism. Proteins placed by automatic annotation (unreviewed entries).

Other members. Genes: A9Y76_12905 (A0A191ZYQ7)
